DNA damage response > base excision repair (BER) > methyladenine-DNA glycosylase (MAG)
Medicago truncatula, MapMan bin assignment (PLAZA 5.0)

Identifier: 14.5.3
Parent bin: DNA damage response > base excision repair (BER)

Genes assigned to this bin (1):
- Medtr7g093540
